Organism: Pestalotiopsis fici W106-1. Proteins placed by automatic annotation (unreviewed entries).

Member. Genes: PFICI_12899 (W3WPY5)
  ATP + H2O = ADP + phosphate + H(+) [RHEA:13065]
Other members. Genes: MEF1 (PFICI_13493, W3WML9)

Pathway: polypeptide chain elongation (protein biosynthesis) in Pestalotiopsis fici W106-1.
